MapMan bin: Carbohydrate metabolism > starch metabolism > degradation > hydrolysis and phosphorolysis > plastidial alpha-glucan phosphorylase
Species: Fragaria vesca
Database: MapMan bin assignment (PLAZA 5.0)
Identifier: 3.2.3.3.4
Parent bin: Carbohydrate metabolism > starch metabolism > degradation > hydrolysis and phosphorolysis

Genes assigned to this bin (2):
- FvH4_6g47260
- FvH4_4g30370
